Exchange and demand reactions in Acinetobacter harbinensis HITLi 7
Subsystem of EMBL GEMs Acinetobacter harbinensis HITLi 7, a genome-scale metabolic model of Acinetobacter harbinensis HITLi 7. It holds 167 reactions.

Boundary reactions, extracellular space, both ways: D-Glucose; H2O; H+; 2-Phosphoglycolate; 3,4-Dihydroxybenzoate; 3,4-Dihydroxyphenylacetaldehyde; L-Leucine; 4-Hydroxybenzoate; L-Alanine; Chloride; L-Arabinose; 4-Aminobutanoate; Acetoacetate; Acetaldehyde; Acetate; Choline; Phosphate; Ammonium; Adenine; Agmatine; 2-Oxoglutarate; L-Malate; D-Alanyl-D-alanine; L-Asparagine; D-Alanine; L-Glutamine; Glycine; L-Serine; L-Threonine; L-Arginine; N-Acetyl-D-glucosamine(anhydrous)N-Acetylmuramic acid; Fe3+; L-Lysine; Ornithine; L-Aspartate; L-Phenylalanine; Potassium; L-Proline; Beta-Alanine; Methanol; Butanol; Butyrate (n-C4:0); Benzoate; Calcium; N,N'-diacetylchitobiose; Citrate; Magnesium; Mn2+; Co2+; Zinc; Succinate; Formate; Cold adapted KDO(2)-lipid (A); Oxalate; CO2; Cytosine; Cu2+; O2; L-Cystathionine; L-Glutamate; Cytidine; Diacetyl; Decanoate (n-C10:0); D-Lactate; Dimethyl sulfide; Dimethyl sulfoxide; Dopamine; D-Serine; Phosphoethanolamine KDO(2)-lipid (A); Ethanol; H2; Formaldehyde; Fe2+; Enterochelin; Fe-enterobactin; Fumarate; D-Glucose 1-phosphate; Sn-Glycero-3-phosphocholine; Sn-Glycero-3-phosphoethanolamine; Glycerophosphoglycerol; Sn-Glycero-3-phospho-1-inositol; Glycerophosphoserine; D-Galactose; Beta D-Galactose; Reduced glutathione; D-Gluconate; D-Glucuronate; Glycerol 3-phosphate; Glycine betaine; Glycerol 2-phosphate; Glycolate; Glycerol; Oxidized glutathione; Hydrogen peroxide; Guanine; Hydrogen sulfide; 3-hydroxycinnamic acid; L-Histidine; L-Homoserine; 4-Hydroxyphenylacetate; 3-(3-hydroxy-phenyl)propionate; Hypoxanthine; Hexanoate (n-C6:0); Taurine; Isobutyrate; L-Isoleucine; Indole; Myo-Inositol; KDO(2)-lipid IV(A); Lactose; L-Lactate; D-Malate; D-Mannose 6-phosphate; L-Methionine; S-Methyl-L-methionine; Molybdate; Nitrous oxide; Nicotinate; NMN; Nitrite; Nitrate; Nitric oxide; Oxaloacetate; Undecaprenyl diphosphate galactose-rhamnose-mannose-abequose-acetyl; Octanoate (n-C8:0); Orotate; Phenylacetaldehyde; Phenylacetic acid; Propionate (n-C3:0); 1-Propanol; Phenylpropanoate; L-Prolinylglycine; Putrescine; Pyruvate; Quinate; Sulfate; L-Tryptophan; L-Tyrosine; L-Valine; Spermidine; Urea; Shikimate; Sulfite; Sulfur; Sucrose; D-tartrate; Tetrathionate; Thiamin; Thymidine; Trimethylamine.

Boundary reactions, extracellular space, both ways: Trimethylamine N-oxide; Toluene; Trehalose; Thiosulfate; Uracil; Xanthine; Xanthosine; L-Xylulose.

Boundary reactions, cytosol, leaves the system: 2-Octaprenyl-6-hydroxyphenol; P-Cresol; 4-Hydroxy-benzyl alcohol; 5'-deoxyribose; Heme O; 4-hydroxy-5-methyl-3(2H)-furanone; Lipoate (protein bound); Molybdate; Siroheme.